Abscisic acid homeostasis

Organism: Arachis duranensis
Source: Plant Reactome R-ADU-9608520; GO: abscisic acid homeostasis (GO:1902265)

Inferred computationally, by protein orthology, from the curated rice pathway; names of forms and residue numbers follow that pathway's proteins.

Part of: Hormone signaling, transport, and metabolism
Sub-pathways:
- Abscisic acid biosynthesis

Participating genes (sub-pathways included) (4): Aradu.QDT9L, Aradu.V5NSB, Aradu.WF9M3, Aradu.YD13K